A KEGG organism pathway
Organism: Ricinus communis (castor bean) (Eukaryotes > Plants > Eudicots > Spurge family)
The steps and any description are KEGG's general ones. This genome's genes are matched to them by orthology.

Reaction sequence 1:
(1) L-Leucine <=> 4-Methyl-2-oxopentanoate. L-Leucine + 2-Oxoglutarate <=> 4-Methyl-2-oxopentanoate + L-Glutamate (R01090, EC 2.6.1.42). Catalysed by branched-chain amino acid aminotransferase: 8265233, 8265234, 8265235, 8267663, 8268869.
(2) 4-Methyl-2-oxopentanoate + Enzyme N6-(lipoyl)lysine => [Dihydrolipoyllysine-residue (2-methylpropanoyl)transferase] S-(3-methylbutanoyl)dihydrolipoyllysine. 4-Methyl-2-oxopentanoate + Thiamin diphosphate <=> 3-Methyl-1-hydroxybutyl-ThPP + CO2 (R07601, EC 1.2.4.4). Catalysed by 2-oxoisovalerate dehydrogenase E1 component subunit alpha: 8270932, 8281215; 2-oxoisovalerate dehydrogenase E1 component subunit beta: 8282158. Then: 3-Methyl-1-hydroxybutyl-ThPP + Enzyme N6-(lipoyl)lysine <=> [Dihydrolipoyllysine-residue (2-methylpropanoyl)transferase] S-(3-methylbutanoyl)dihydrolipoyllysine + Thiamin diphosphate (R07602, EC 1.2.4.4). Catalysed by 2-oxoisovalerate dehydrogenase E1 component subunit alpha: 8270932, 8281215; 2-oxoisovalerate dehydrogenase E1 component subunit beta: 8282158.
(3) [Dihydrolipoyllysine-residue (2-methylpropanoyl)transferase] S-(3-methylbutanoyl)dihydrolipoyllysine => 3-Methylbutanoyl-CoA + Enzyme N6-(dihydrolipoyl)lysine. 3-Methylbutanoyl-CoA + Enzyme N6-(dihydrolipoyl)lysine <=> CoA + [Dihydrolipoyllysine-residue (2-methylpropanoyl)transferase] S-(3-methylbutanoyl)dihydrolipoyllysine (R04097, EC 2.3.1.168). Catalysed by 2-oxoisovalerate dehydrogenase E2 component (dihydrolipoyl transacylase): 8278755.
(4) Enzyme N6-(dihydrolipoyl)lysine => Enzyme N6-(lipoyl)lysine. Enzyme N6-(dihydrolipoyl)lysine + NAD+ <=> Enzyme N6-(lipoyl)lysine + NADH + H+ (R07618, EC 1.8.1.4). Catalysed by dihydrolipoyl dehydrogenase: 8258791, 8261311.
(5) From the product of step 3: 3-Methylbutanoyl-CoA => 3-Methylcrotonyl-CoA. 3-Methylbutanoyl-CoA + FAD <=> 3-Methylcrotonyl-CoA + FADH2 (R04095, EC 1.3.8.4, 1.3.8.7). Catalysed by acyl-CoA dehydrogenase: 8278765, 8278766; isovaleryl-CoA dehydrogenase: 8286026.
(6) 3-Methylcrotonyl-CoA => 3-Methylglutaconyl-CoA. ATP + 3-Methylcrotonyl-CoA + HCO3- <=> ADP + Orthophosphate + 3-Methylglutaconyl-CoA (R04138, EC 6.4.1.4). Catalysed by 3-methylcrotonyl-CoA carboxylase alpha subunit: 8275416; 3-methylcrotonyl-CoA carboxylase beta subunit: 8275358.
(7) 3-Methylglutaconyl-CoA <=> (S)-3-Hydroxy-3-methylglutaryl-CoA. (S)-3-Hydroxy-3-methylglutaryl-CoA <=> 3-Methylglutaconyl-CoA + H2O (R02085, EC 4.2.1.18). Catalysed by methylglutaconyl-CoA hydratase: 8277464.
(8) (S)-3-Hydroxy-3-methylglutaryl-CoA => Acetoacetate. (S)-3-Hydroxy-3-methylglutaryl-CoA <=> Acetyl-CoA + Acetoacetate (R01360, EC 4.1.3.4). Catalysed by hydroxymethylglutaryl-CoA lyase: 107261792, 8269276.

Further reactions:
  3-Methyl-2-oxobutanoic acid + Thiamin diphosphate => 2-Methyl-1-hydroxypropyl-ThPP. 3-Methyl-2-oxobutanoic acid + Thiamin diphosphate <=> 2-Methyl-1-hydroxypropyl-ThPP + CO2 (R07599, EC 1.2.4.4). Catalysed by 2-oxoisovalerate dehydrogenase E1 component subunit alpha: 8270932, 8281215; 2-oxoisovalerate dehydrogenase E1 component subunit beta: 8282158.
  2-Methyl-1-hydroxypropyl-ThPP + Enzyme N6-(lipoyl)lysine <=> [Dihydrolipoyllysine-residue (2-methylpropanoyl)transferase] S-(2-methylpropanoyl)dihydrolipoyllysine + Thiamin diphosphate (R07600, EC 1.2.4.4). Catalysed by 2-oxoisovalerate dehydrogenase E1 component subunit alpha: 8270932, 8281215; 2-oxoisovalerate dehydrogenase E1 component subunit beta: 8282158.
  (S)-3-Methyl-2-oxopentanoic acid + Thiamin diphosphate => 2-Methyl-1-hydroxybutyl-ThPP. (S)-3-Methyl-2-oxopentanoic acid + Thiamin diphosphate <=> 2-Methyl-1-hydroxybutyl-ThPP + CO2 (R07603, EC 1.2.4.4). Catalysed by 2-oxoisovalerate dehydrogenase E1 component subunit alpha: 8270932, 8281215; 2-oxoisovalerate dehydrogenase E1 component subunit beta: 8282158.
  Enzyme N6-(lipoyl)lysine + 2-Methyl-1-hydroxybutyl-ThPP => [Dihydrolipoyllysine-residue (2-methylpropanoyl)transferase] S-(2-methylbutanoyl)dihydrolipoyllysine + Thiamin diphosphate. 2-Methyl-1-hydroxybutyl-ThPP + Enzyme N6-(lipoyl)lysine <=> [Dihydrolipoyllysine-residue (2-methylpropanoyl)transferase] S-(2-methylbutanoyl)dihydrolipoyllysine + Thiamin diphosphate (R07604, EC 1.2.4.4). Catalysed by 2-oxoisovalerate dehydrogenase E1 component subunit alpha: 8270932, 8281215; 2-oxoisovalerate dehydrogenase E1 component subunit beta: 8282158.
  [Dihydrolipoyllysine-residue (2-methylpropanoyl)transferase] S-(2-methylbutanoyl)dihydrolipoyllysine => (S)-2-Methylbutanoyl-CoA + Enzyme N6-(dihydrolipoyl)lysine. (S)-2-Methylbutanoyl-CoA + Enzyme N6-(dihydrolipoyl)lysine <=> CoA + [Dihydrolipoyllysine-residue (2-methylpropanoyl)transferase] S-(2-methylbutanoyl)dihydrolipoyllysine (R03174, EC 2.3.1.168). Catalysed by 2-oxoisovalerate dehydrogenase E2 component (dihydrolipoyl transacylase): 8278755.
  (S)-2-Methylbutanoyl-CoA => 2-Methylbut-2-enoyl-CoA. (S)-2-Methylbutanoyl-CoA + Acceptor <=> 2-Methylbut-2-enoyl-CoA + Reduced acceptor (R03172, EC 1.3.8.7). Catalysed by acyl-CoA dehydrogenase: 8278765, 8278766.
  2-Methylbut-2-enoyl-CoA => (2S,3S)-3-Hydroxy-2-methylbutanoyl-CoA. (2S,3S)-3-Hydroxy-2-methylbutanoyl-CoA <=> 2-Methylbut-2-enoyl-CoA + H2O (R04204, EC 4.2.1.17). Catalysed by enoyl-CoA hydratase: 8258826.
  2-Methylacetoacetyl-CoA => Propanoyl-CoA + Acetyl-CoA. Propanoyl-CoA + Acetyl-CoA <=> CoA + 2-Methylacetoacetyl-CoA (R00927, EC 2.3.1.16). Catalysed by acetyl-CoA acyltransferase 1: 8265629, 8275360.
  Acetyl-CoA <=> Acetoacetyl-CoA. 2 Acetyl-CoA <=> CoA + Acetoacetyl-CoA (R00238, EC 2.3.1.16, 2.3.1.9). Catalysed by acetyl-CoA C-acetyltransferase: 8280756, 8289695; acetyl-CoA acyltransferase 1: 8265629, 8275360.
  Acetyl-CoA + Acetoacetyl-CoA => (S)-3-Hydroxy-3-methylglutaryl-CoA. (S)-3-Hydroxy-3-methylglutaryl-CoA + CoA <=> Acetyl-CoA + H2O + Acetoacetyl-CoA (R01978, EC 2.3.3.10). Catalysed by hydroxymethylglutaryl-CoA synthase: 8265393.
  [Dihydrolipoyllysine-residue (2-methylpropanoyl)transferase] S-(2-methylpropanoyl)dihydrolipoyllysine => 2-Methylpropanoyl-CoA + Enzyme N6-(dihydrolipoyl)lysine. 2-Methylpropanoyl-CoA + Enzyme N6-(dihydrolipoyl)lysine <=> CoA + [Dihydrolipoyllysine-residue (2-methylpropanoyl)transferase] S-(2-methylpropanoyl)dihydrolipoyllysine (R02662, EC 2.3.1.168). Catalysed by 2-oxoisovalerate dehydrogenase E2 component (dihydrolipoyl transacylase): 8278755.
  2-Methylpropanoyl-CoA => 2-Methylprop-2-enoyl-CoA. 2-Methylpropanoyl-CoA + Acceptor <=> 2-Methylprop-2-enoyl-CoA + Reduced acceptor (R02661, EC 1.3.8.7). Catalysed by acyl-CoA dehydrogenase: 8278765, 8278766.
  2-Methylprop-2-enoyl-CoA => (S)-3-Hydroxyisobutyryl-CoA. 2-Methylprop-2-enoyl-CoA + H2O <=> (S)-3-Hydroxyisobutyryl-CoA (R04224, EC 4.2.1.17). Catalysed by enoyl-CoA hydratase: 8258826.
  (S)-3-Hydroxyisobutyryl-CoA => (S)-3-Hydroxyisobutyrate. (S)-3-Hydroxyisobutyryl-CoA + H2O <=> CoA + (S)-3-Hydroxyisobutyrate (R05064, EC 3.1.2.4). Catalysed by 3-hydroxyisobutyryl-CoA hydrolase: 8263093, 8265828, 8266690, 8267717, 8274184, 8278595.
  (S)-3-Hydroxyisobutyrate <=> (S)-Methylmalonate semialdehyde. (S)-3-Hydroxyisobutyrate + NAD+ <=> (S)-Methylmalonate semialdehyde + NADH + H+ (R05066, EC 1.1.1.31). Catalysed by 3-hydroxyisobutyrate dehydrogenase: 8265148, 8285176; 3-hydroxyisobutyrate/3-hydroxypropionate dehydrogenase: 8265515.
  (S)-Methylmalonate semialdehyde => Methylmalonate. (S)-Methylmalonate semialdehyde + NAD+ + H2O <=> Methylmalonate + NADH + H+ (R03869, EC 1.2.1.3). Catalysed by aldehyde dehydrogenase (NAD+): 107262387, 8277775, 8282568, 8282865, 8289031; aldehyde dehydrogenase family 7 member A1: 8259358.
  Methylmalonate => (R)-Methylmalonyl-CoA. Methylmalonate + CoA + ATP <=> (R)-Methylmalonyl-CoA + AMP + Diphosphate (R03383, EC 6.2.1.-). Catalysed by malonyl-CoA/methylmalonyl-CoA synthetase: 8273830.
  3-Methylcrotonyl-CoA <=> 3-Hydroxyisovaleryl-CoA. 3-Hydroxyisovaleryl-CoA <=> 3-Methylcrotonyl-CoA + H2O (R04137, EC 4.2.1.17). Catalysed by enoyl-CoA hydratase: 8258826.
  L-Valine <=> 3-Methyl-2-oxobutanoic acid. L-Valine + 2-Oxoglutarate <=> 3-Methyl-2-oxobutanoic acid + L-Glutamate (R01214, EC 2.6.1.42). Catalysed by branched-chain amino acid aminotransferase: 8265233, 8265234, 8265235, 8267663, 8268869.
  (R)-3-Amino-2-methylpropanoate <=> 2-Methyl-3-oxopropanoate. (R)-3-Amino-2-methylpropanoate + Pyruvate <=> 2-Methyl-3-oxopropanoate + L-Alanine (R02050, EC 2.6.1.40). Catalysed by alanine-glyoxylate transaminase / (R)-3-amino-2-methylpropionate-pyruvate transaminase: 8269354.
  2-Methyl-3-oxopropanoate => Propanoyl-CoA. 2-Methyl-3-oxopropanoate + CoA + NAD+ <=> Propanoyl-CoA + CO2 + NADH + H+ (R00922, EC 1.2.1.27). Catalysed by malonate-semialdehyde dehydrogenase (acetylating) / methylmalonate-semialdehyde dehydrogenase: 8277491, 8279211, 8279212.
  L-Isoleucine <=> (S)-3-Methyl-2-oxopentanoic acid. L-Isoleucine + 2-Oxoglutarate <=> (S)-3-Methyl-2-oxopentanoic acid + L-Glutamate (R02199, EC 2.6.1.42). Catalysed by branched-chain amino acid aminotransferase: 8265233, 8265234, 8265235, 8267663, 8268869.

Compounds on the reference map, across all species:
Acetyl-CoA; Thiamin diphosphate; Succinyl-CoA; Propanoyl-CoA; L-Leucine; 3-Methyl-2-oxobutanoic acid; Acetoacetate; L-Valine; 4-Methyl-2-oxopentanoate; Acetoacetyl-CoA; 2-Methyl-3-oxopropanoate; (S)-3-Hydroxy-3-methylglutaryl-CoA; L-Isoleucine; 2-Methylpropanoyl-CoA; (S)-3-Methyl-2-oxopentanoic acid; (S)-Methylmalonyl-CoA; (R)-3-Amino-2-methylpropanoate; (R)-Methylmalonyl-CoA; Methylmalonate; 3-Methylbutanoyl-CoA; 3-Methylcrotonyl-CoA; 3-Methylglutaconyl-CoA; L-3-Aminoisobutanoate; 2-Methylacetoacetyl-CoA; 2-Methylbut-2-enoyl-CoA; 2-Methylprop-2-enoyl-CoA; (2S,3S)-3-Hydroxy-2-methylbutanoyl-CoA; Branched chain fatty acid; 3-Hydroxyisovaleryl-CoA; (S)-3-Hydroxyisobutyryl-CoA; (S)-3-Hydroxyisobutyrate; (S)-Methylmalonate semialdehyde; Enzyme N6-(lipoyl)lysine; Enzyme N6-(dihydrolipoyl)lysine; 3-Methyl-1-hydroxybutyl-ThPP; [Dihydrolipoyllysine-residue (2-methylpropanoyl)transferase] S-(3-methylbutanoyl)dihydrolipoyllysine; 2-Methyl-1-hydroxypropyl-ThPP; [Dihydrolipoyllysine-residue (2-methylpropanoyl)transferase] S-(2-methylpropanoyl)dihydrolipoyllysine; 2-Methyl-1-hydroxybutyl-ThPP; [Dihydrolipoyllysine-residue (2-methylpropanoyl)transferase] S-(2-methylbutanoyl)dihydrolipoyllysine; (S)-2-Methylbutanoyl-CoA; 3-Hydroxyisovalerate

The pathway described above: Valine, leucine and isoleucine degradation - Ricinus communis (castor bean)
KEGG pathway rcu00280
Class: Metabolism > Amino acid metabolism

Modules complete in this genome:
  Leucine degradation, leucine => acetoacetate + acetyl-CoA (M00036)

Related pathways:
  Citrate cycle (TCA cycle); Pyrimidine metabolism; Valine, leucine and isoleucine biosynthesis; Propanoate metabolism; Terpenoid backbone biosynthesis
